Menaquinone biosynthesis in Nonomuraea rubra

Class: Quinol/quinone metabolism. Proteins placed by automatic annotation (unreviewed entries).

Sub-pathway: menaquinol from 1,4-dihydroxy-2-naphthoate
Step 1 of 2: 1,4-dihydroxy-2-naphthoate polyprenyltransferase (EC 2.5.1.74). Genes: menA (HD593_009296, A0A7X0P3B5)
  an all-trans-polyprenyl diphosphate + 1,4-dihydroxy-2-naphthoate + H(+) = a 2-demethylmenaquinol + CO2 + diphosphate [RHEA:26478]
Step 2 of 2: demethylmenaquinone methyltransferase (EC 2.1.1.163). Genes: menG (HD593_011209, A0A7X0P7D8)
  a 2-demethylmenaquinol + S-adenosyl-L-methionine = a menaquinol + S-adenosyl-L-homocysteine + H(+) [RHEA:42640]

Not placed at a step:
Member: o-succinylbenzoate synthase (EC 4.2.1.113). Genes: menC (HD593_006730, A0A7X0NYI3)
  (1R,6R)-6-hydroxy-2-succinyl-cyclohexa-2,4-diene-1-carboxylate = 2-succinylbenzoate + H2O [RHEA:10196]
Member: 2-succinyl-5-enolpyruvyl-6-hydroxy-3-cyclohexene-1-carboxylic-acid synthase (EC 2.2.1.9). Genes: menD (HD593_006729, A0A7X0NYE8)
  isochorismate + 2-oxoglutarate + H(+) = 5-enolpyruvoyl-6-hydroxy-2-succinyl-cyclohex-3-ene-1-carboxylate + CO2 [RHEA:25593]
Member: 1,4-dihydroxy-2-naphthoyl-CoA synthase (EC 4.1.3.36). Genes: menB (HD593_011842, A0A7X0P8K8)
  2-succinylbenzoyl-CoA + H(+) = 1,4-dihydroxy-2-naphthoyl-CoA + H2O [RHEA:26562]
Other members. Genes: HD593_005171 (A0A7X0NVG3), HD593_006906 (A0A7X0NZ95)
